EMBL GEMs Nostocales cyanobacterium HT 58 2: Citric Acid Cycle
Organism: Nostocales cyanobacterium HT 58 2
5 reactions and 6 genes.
The model file names no subsystems; reactions are grouped by the subsystem or pathway that their identifiers have in BiGG, VMH, KEGG or MetaCyc, so a group may be only a fragment of its pathway.

1. Malate dehydrogenase, EC 1.1.1.37
   L-Malate + NAD+ <-> H+ + NADH + Oxaloacetate  (cytosol)
   Genes: WP_087545760.1

2. Citrate synthase, EC 2.3.3.3
   Acetyl-CoA + H2O + Oxaloacetate -> Citrate + CoA + H+  (cytosol)
   Genes: WP_087544868.1

3. Aconitase, EC 4.2.1.3
   Citrate <-> Isocitrate  (cytosol)
   Genes: WP_087539058.1

4. Isocitrate dehydrogenase (NADP), EC 1.1.1.42
   Isocitrate + NADP+ <-> 2-Oxoglutarate + CO2 + NADPH  (cytosol)
   Genes: WP_087544093.1

5. Succinyl-CoA synthetase (ADP-forming), EC 6.2.1.5
   ATP + CoA + Succinate <-> ADP + Phosphate + Succinyl-CoA  (cytosol)
   Genes: WP_087543130.1 and WP_087543132.1